phenylalanine biosynthesis I

Organism: Yersinia pestis CO92
Source: YPES214092Cyc 21.5 (computationally predicted pathway/genome database)

Identifier: PHESYN
Pathway class: L-phenylalanine Biosynthesis
Part of: superpathway of phenylalanine, tyrosine, and tryptophan biosynthesis; superpathway of phenylalanine biosynthesis
Linked pathways: chorismate -> chorismate biosynthesis I
Evidence: computational

Steps:
1. chorismate => prephenate (EC 5.4.99.5; CHORISMATEMUT-RXN)
   enzyme: bifunctional chorismate mutase/prephenate dehydrogenase, encoded by tyrA (YPO3285)
   enzyme: chorismate mutase, encoded by YPO1353
2. H+ + prephenate => 2-oxo-3-phenylpropanoate + H2O + CO2 (EC 4.2.1.51; PREPHENATEDEHYDRAT-RXN)
   no enzyme is linked to this step in the database
3. 2-oxo-3-phenylpropanoate + L-glutamate <=> L-phenylalanine + 2-oxoglutarate (EC 2.6.1.57; PHEAMINOTRANS-RXN)
   enzyme: aromatic amino acid aminotransferase, encoded by aspC (YPO1410), tyrB (YPO0322)

Genes (4): tyrA, YPO_RS07755, YPO_RS08045, YPO_RS02620
